Isoprenoid biosynthesis in Candidatus Endomicrobium trichonymphae Rs-D17

Genome GCF_000146025.2 (Other_Bacteria); 8 of 18 orthologous groups present.

- GpsA, Glycerol-3-phosphate dehydrogenase (COG0240; EC 1.1.1.94): H0I88_RS00970 (WP_015423154.1, 330 aa)
- Dxr, 1-deoxy-D-xylulose 5-phosphate reductoisomerase (COG0743; EC 1.1.1.267): H0I88_RS02945 (WP_015423418.1, 385 aa)
- IspA, Geranylgeranyl pyrophosphate synthase (COG0142; EC 2.5.1.10): H0I88_RS02315 (WP_015423335.1, 297 aa)
- IspD, 2-C-methyl-D-erythritol 4-phosphate cytidylyltransferase (COG1211; EC 2.7.7.60): H0I88_RS05215 (WP_015423698.1, 219 aa)
- IspE, 4-diphosphocytidyl-2-C-methyl-D-erythritol 2-phosphate synthase (COG1947; EC 2.7.1.148): H0I88_RS03730 (WP_015423522.1, 301 aa)
- IspF, 2-C-methyl-D-erythritol 2,4-cyclodiphosphate synthase (COG0245; EC 4.6.1.12): H0I88_RS05210 (WP_232501217.1, 177 aa)
- IspG, 4-hydroxy-3-methylbut-2-enyl diphosphate synthase IspG/GcpE (COG0821; EC 1.17.7.1;EC 1.17.7.3): H0I88_RS02950 (WP_015423419.1, 360 aa)
- IspH, 4-Hydroxy-3-methylbut-2-enyl diphosphate reductase IspH (COG0761; EC 1.17.7.4): H0I88_RS04985 (WP_015423668.1, 300 aa)
Not found in this genome: GlpA (COG0578), DAK1 (COG2376), GldA (COG0371), PksG (COG3425), HMG1 (COG1257), ERG12 (COG1577), ERG8 (COG3890), MVD1 (COG3407), Idi (COG1443), LldD (COG1304)
